Pathway: Lipoic acid metabolism - Drosophila melanogaster (fruit fly)
KEGG pathway dme00785
Organism: Drosophila melanogaster (fruit fly) (Eukaryotes > Animals > Insects > Diptera)
Genes are placed on KEGG's reference pathway by orthology. The organism may not use every step.
Class: Metabolism > Metabolism of cofactors and vitamins

Pyruvate oxidation, pyruvate => acetyl-CoA (module M00307, complete in this genome)
Step 1: Pyruvate + Thiamin diphosphate => 2-(alpha-Hydroxyethyl)thiamine diphosphate. Pyruvate + Thiamin diphosphate <=> 2-(alpha-Hydroxyethyl)thiamine diphosphate + CO2 (R00014, EC 1.2.4.1). Catalysed by pyruvate dehydrogenase E1 component subunit alpha: Pdha (Dmel_CG7010), CG7024 (Dmel_CG7024); pyruvate dehydrogenase E1 component subunit beta: Pdhb (Dmel_CG11876).
Step 2: 2-(alpha-Hydroxyethyl)thiamine diphosphate + Enzyme N6-(lipoyl)lysine <=> [Dihydrolipoyllysine-residue acetyltransferase] S-acetyldihydrolipoyllysine + Thiamin diphosphate (R03270, EC 1.2.4.1). Catalysed by pyruvate dehydrogenase E1 component subunit alpha: Pdha, CG7024; pyruvate dehydrogenase E1 component subunit beta: Pdhb.
Step 3: [Dihydrolipoyllysine-residue acetyltransferase] S-acetyldihydrolipoyllysine => Acetyl-CoA + Enzyme N6-(dihydrolipoyl)lysine. Acetyl-CoA + Enzyme N6-(dihydrolipoyl)lysine <=> CoA + [Dihydrolipoyllysine-residue acetyltransferase] S-acetyldihydrolipoyllysine (R02569, EC 2.3.1.12). Catalysed by pyruvate dehydrogenase E2 component (dihydrolipoyllysine-residue acetyltransferase): muc (Dmel_CG5261).
  Alternative to steps 1-3: Pyruvate => Acetyl-CoA. Pyruvate + CoA + NAD+ <=> Acetyl-CoA + CO2 + NADH + H+ (R00209, EC 1.2.1.104). Catalysed by pyruvate dehydrogenase E1 component subunit alpha: Pdha, CG7024; pyruvate dehydrogenase E1 component subunit beta: Pdhb; dihydrolipoyl dehydrogenase: CG7430 (Dmel_CG7430); pyruvate dehydrogenase E2 component (dihydrolipoyllysine-residue acetyltransferase): muc.
Step 4: Enzyme N6-(dihydrolipoyl)lysine <=> Enzyme N6-(lipoyl)lysine. Enzyme N6-(dihydrolipoyl)lysine + NAD+ <=> Enzyme N6-(lipoyl)lysine + NADH + H+ (R07618, EC 1.8.1.4). Catalysed by dihydrolipoyl dehydrogenase: CG7430.

Glycine cleavage system (module M00621, complete in this genome)
Step 1: Glycine + Lipoylprotein <=> [Protein]-S8-aminomethyldihydrolipoyllysine + CO2 (R03425, EC 1.4.4.2). Catalysed by glycine cleavage system P protein (glycine dehydrogenase): CG3999 (Dmel_CG3999).
Step 2: [Protein]-S8-aminomethyldihydrolipoyllysine + Tetrahydrofolate <=> Dihydrolipoylprotein + 5,10-Methylenetetrahydrofolate + Ammonia (R04125, EC 2.1.2.10). Catalysed by glycine cleavage system T protein (aminomethyltransferase): CG6415 (Dmel_CG6415).
Step 3: Dihydrolipoylprotein <=> Lipoylprotein. Dihydrolipoylprotein + NAD+ <=> Lipoylprotein + NADH + H+ (R03815, EC 1.8.1.4). Catalysed by dihydrolipoyl dehydrogenase: CG7430.
Step 4: From the substrate of step 2: Glycine + Tetrahydrofolate => Ammonia + 5,10-Methylenetetrahydrofolate. Glycine + Tetrahydrofolate + NAD+ <=> 5,10-Methylenetetrahydrofolate + Ammonia + CO2 + NADH + H+ (R01221, EC 1.4.1.27). Catalysed by glycine cleavage system P protein (glycine dehydrogenase): CG3999; dihydrolipoyl dehydrogenase: CG7430; glycine cleavage system T protein (aminomethyltransferase): CG6415; glycine cleavage system H protein: ppl (Dmel_CG7758).

Lipoic acid biosynthesis, animals and bacteria, octanoyl-ACP => dihydrolipoyl-H => dihydrolipoyl-E2 (module M00883, complete in this genome)
Step 1: Octanoyl-[acp] => [Glycine cleavage system H]-N6-octanoyl-L-lysine. Octanoyl-[acp] + Glycine cleavage system H <=> [Glycine cleavage system H]-N6-octanoyl-L-lysine + Acyl-carrier protein (R12428, EC 2.3.1.181). Catalysed by lipoyl(octanoyl) transferase 2: Lipt2 (Dmel_CG9804).
Step 2: [Glycine cleavage system H]-N6-octanoyl-L-lysine => Dihydrolipoylprotein. [Glycine cleavage system H]-N6-octanoyl-L-lysine + [Fe-S] cluster scaffold protein carrying a [4Fe-4S]2+ cluster + 2 S-Adenosyl-L-methionine + 2 Reduced [2Fe-2S] ferredoxin + 8 H+ <=> Dihydrolipoylprotein + [Fe-S] cluster scaffold protein + 2 Hydrogen sulfide + 4 Fe2+ + 2 L-Methionine + 2 5'-Deoxyadenosine + 2 Oxidized [2Fe-2S] ferredoxin (R12424, EC 2.8.1.8). Catalysed by lipoyl synthase: Las (Dmel_CG5231).
Step 3: Dihydrolipoylprotein => Enzyme N6-(dihydrolipoyl)lysine. Dihydrolipoylprotein + Lipoyl-carrier protein E2 <=> Glycine cleavage system H + Enzyme N6-(dihydrolipoyl)lysine (R12432, EC 2.3.1.204). Catalysed by lipoyltransferase 1: Lipt1 (Dmel_CG44243).

Lipoic acid biosynthesis, plants and bacteria, octanoyl-ACP => dihydrolipoyl-E2/H (module M00881, partly present)
Step 1: Octanoyl-[acp] => [Lipoyl-carrier protein E2]-N6-octanoyl-L-lysine. Octanoyl-[acp] + Lipoyl-carrier protein E2 <=> [Lipoyl-carrier protein E2]-N6-octanoyl-L-lysine + Acyl-carrier protein (R12427, EC 2.3.1.181). Catalysed by lipoyltransferase 1: Lipt1.
Step 2: [Lipoyl-carrier protein E2]-N6-octanoyl-L-lysine => Enzyme N6-(dihydrolipoyl)lysine. [Lipoyl-carrier protein E2]-N6-octanoyl-L-lysine + [Fe-S] cluster scaffold protein carrying a [4Fe-4S]2+ cluster + 2 S-Adenosyl-L-methionine + 2 Reduced [2Fe-2S] ferredoxin + 8 H+ <=> Enzyme N6-(dihydrolipoyl)lysine + [Fe-S] cluster scaffold protein + 2 Hydrogen sulfide + 4 Fe2+ + 2 L-Methionine + 2 5'-Deoxyadenosine + 2 Oxidized [2Fe-2S] ferredoxin (R12423, EC 2.8.1.8). Catalysed by lipoyl synthase: Las.
Step 3: From the substrate of step 1: Octanoyl-[acp] => [Glycine cleavage system H]-N6-octanoyl-L-lysine. Reaction R12428 (Lipt2), as in step 1 of module M00883.
Step 4: [Glycine cleavage system H]-N6-octanoyl-L-lysine => Dihydrolipoylprotein. Reaction R12424 (Las), as in step 2 of module M00883.

Further reactions
  Links Enzyme N6-(dihydrolipoyl)lysine + 2-Methylpropanoyl-CoA and [Dihydrolipoyllysine-residue (2-methylpropanoyl)transferase] S-(2-methylpropanoyl)dihydrolipoyllysine. 2-Methylpropanoyl-CoA + Enzyme N6-(dihydrolipoyl)lysine <=> CoA + [Dihydrolipoyllysine-residue (2-methylpropanoyl)transferase] S-(2-methylpropanoyl)dihydrolipoyllysine (R02662, EC 2.3.1.168). Catalysed by 2-oxoisovalerate dehydrogenase E2 component (dihydrolipoyl transacylase): Dbct (Dmel_CG5599).
  Links Enzyme N6-(dihydrolipoyl)lysine + (S)-2-Methylbutanoyl-CoA and [Dihydrolipoyllysine-residue (2-methylpropanoyl)transferase] S-(2-methylbutanoyl)dihydrolipoyllysine. (S)-2-Methylbutanoyl-CoA + Enzyme N6-(dihydrolipoyl)lysine <=> CoA + [Dihydrolipoyllysine-residue (2-methylpropanoyl)transferase] S-(2-methylbutanoyl)dihydrolipoyllysine (R03174, EC 2.3.1.168). Catalysed by 2-oxoisovalerate dehydrogenase E2 component (dihydrolipoyl transacylase): Dbct.
  Links Enzyme N6-(dihydrolipoyl)lysine + 3-Methylbutanoyl-CoA and [Dihydrolipoyllysine-residue (2-methylpropanoyl)transferase] S-(3-methylbutanoyl)dihydrolipoyllysine. 3-Methylbutanoyl-CoA + Enzyme N6-(dihydrolipoyl)lysine <=> CoA + [Dihydrolipoyllysine-residue (2-methylpropanoyl)transferase] S-(3-methylbutanoyl)dihydrolipoyllysine (R04097, EC 2.3.1.168). Catalysed by 2-oxoisovalerate dehydrogenase E2 component (dihydrolipoyl transacylase): Dbct.
  2-Oxoglutarate + Thiamin diphosphate => 3-Carboxy-1-hydroxypropyl-ThPP. 2-Oxoglutarate + Thiamin diphosphate <=> 3-Carboxy-1-hydroxypropyl-ThPP + CO2 (R00621, EC 1.2.4.2). Catalysed by 2-oxoglutarate dehydrogenase E1 component: Ogdh (Dmel_CG11661), CG33791 (Dmel_CG33791).
  3-Carboxy-1-hydroxypropyl-ThPP + Enzyme N6-(lipoyl)lysine <=> [Dihydrolipoyllysine-residue succinyltransferase] S-succinyldihydrolipoyllysine + Thiamin diphosphate (R03316, EC 1.2.4.2). Catalysed by 2-oxoglutarate dehydrogenase E1 component: Ogdh, CG33791.
  Links Thiamin diphosphate + 3-Methyl-2-oxobutanoic acid and 2-Methyl-1-hydroxypropyl-ThPP. 3-Methyl-2-oxobutanoic acid + Thiamin diphosphate <=> 2-Methyl-1-hydroxypropyl-ThPP + CO2 (R07599, EC 1.2.4.4). Catalysed by 2-oxoisovalerate dehydrogenase E1 component subunit alpha: BckdhA (Dmel_CG8199); 2-oxoisovalerate dehydrogenase E1 component subunit beta: BckdhB (Dmel_CG17691).
  Links 2-Methyl-1-hydroxypropyl-ThPP + Enzyme N6-(lipoyl)lysine and Thiamin diphosphate + [Dihydrolipoyllysine-residue (2-methylpropanoyl)transferase] S-(2-methylpropanoyl)dihydrolipoyllysine. 2-Methyl-1-hydroxypropyl-ThPP + Enzyme N6-(lipoyl)lysine <=> [Dihydrolipoyllysine-residue (2-methylpropanoyl)transferase] S-(2-methylpropanoyl)dihydrolipoyllysine + Thiamin diphosphate (R07600, EC 1.2.4.4). Catalysed by 2-oxoisovalerate dehydrogenase E1 component subunit alpha: BckdhA; 2-oxoisovalerate dehydrogenase E1 component subunit beta: BckdhB.
  Links Thiamin diphosphate + 4-Methyl-2-oxopentanoate and 3-Methyl-1-hydroxybutyl-ThPP. 4-Methyl-2-oxopentanoate + Thiamin diphosphate <=> 3-Methyl-1-hydroxybutyl-ThPP + CO2 (R07601, EC 1.2.4.4). Catalysed by 2-oxoisovalerate dehydrogenase E1 component subunit alpha: BckdhA; 2-oxoisovalerate dehydrogenase E1 component subunit beta: BckdhB.
  Links 3-Methyl-1-hydroxybutyl-ThPP + Enzyme N6-(lipoyl)lysine and Thiamin diphosphate + [Dihydrolipoyllysine-residue (2-methylpropanoyl)transferase] S-(3-methylbutanoyl)dihydrolipoyllysine. 3-Methyl-1-hydroxybutyl-ThPP + Enzyme N6-(lipoyl)lysine <=> [Dihydrolipoyllysine-residue (2-methylpropanoyl)transferase] S-(3-methylbutanoyl)dihydrolipoyllysine + Thiamin diphosphate (R07602, EC 1.2.4.4). Catalysed by 2-oxoisovalerate dehydrogenase E1 component subunit alpha: BckdhA; 2-oxoisovalerate dehydrogenase E1 component subunit beta: BckdhB.
  Links Thiamin diphosphate + (S)-3-Methyl-2-oxopentanoic acid and 2-Methyl-1-hydroxybutyl-ThPP. (S)-3-Methyl-2-oxopentanoic acid + Thiamin diphosphate <=> 2-Methyl-1-hydroxybutyl-ThPP + CO2 (R07603, EC 1.2.4.4). Catalysed by 2-oxoisovalerate dehydrogenase E1 component subunit alpha: BckdhA; 2-oxoisovalerate dehydrogenase E1 component subunit beta: BckdhB.
  Links 2-Methyl-1-hydroxybutyl-ThPP + Enzyme N6-(lipoyl)lysine and Thiamin diphosphate + [Dihydrolipoyllysine-residue (2-methylpropanoyl)transferase] S-(2-methylbutanoyl)dihydrolipoyllysine. 2-Methyl-1-hydroxybutyl-ThPP + Enzyme N6-(lipoyl)lysine <=> [Dihydrolipoyllysine-residue (2-methylpropanoyl)transferase] S-(2-methylbutanoyl)dihydrolipoyllysine + Thiamin diphosphate (R07604, EC 1.2.4.4). Catalysed by 2-oxoisovalerate dehydrogenase E1 component subunit alpha: BckdhA; 2-oxoisovalerate dehydrogenase E1 component subunit beta: BckdhB.
  Thiamin diphosphate + 2-Oxoadipate => 4-Carboxy-1-hydroxybutyryl-ThPP. 2-Oxoadipate + Thiamin diphosphate <=> 4-Carboxy-1-hydroxybutyryl-ThPP + CO2 (R13166, EC 1.2.4.-). Catalysed by 2-oxoadipate dehydrogenase E1 component: CG1544 (Dmel_CG1544).
  4-Carboxy-1-hydroxybutyryl-ThPP + Enzyme N6-(lipoyl)lysine <=> [Dihydrolipoyllysine-residue succinyltransferase] S-glutaryldihydrolipoyllysine + Thiamin diphosphate (R13167, EC 1.2.4.-). Catalysed by 2-oxoadipate dehydrogenase E1 component: CG1544.
  [Dihydrolipoyllysine-residue succinyltransferase] S-glutaryldihydrolipoyllysine => Enzyme N6-(dihydrolipoyl)lysine + Glutaryl-CoA. Glutaryl-CoA + Enzyme N6-(dihydrolipoyl)lysine <=> CoA + [Dihydrolipoyllysine-residue succinyltransferase] S-glutaryldihydrolipoyllysine (R02571, EC 2.3.1.61). Catalysed by 2-oxoglutarate dehydrogenase E2 component (dihydrolipoamide succinyltransferase): CG5214 (Dmel_CG5214).
  [Dihydrolipoyllysine-residue succinyltransferase] S-succinyldihydrolipoyllysine => Succinyl-CoA + Enzyme N6-(dihydrolipoyl)lysine. Succinyl-CoA + Enzyme N6-(dihydrolipoyl)lysine <=> CoA + [Dihydrolipoyllysine-residue succinyltransferase] S-succinyldihydrolipoyllysine (R02570, EC 2.3.1.61). Catalysed by 2-oxoglutarate dehydrogenase E2 component (dihydrolipoamide succinyltransferase): CG5214.
  Lipoyl-AMP => Enzyme N6-(lipoyl)lysine. Lipoyl-AMP + Lipoyl-carrier protein E2 <=> Enzyme N6-(lipoyl)lysine + AMP (R12450). Catalysed by lipoyltransferase 1: Lipt1.

Modules complete in this genome
  Glycine cleavage system (M00621)
  Pyruvate oxidation, pyruvate => acetyl-CoA (M00307)
  Lipoic acid biosynthesis, eukaryotes, octanoyl-ACP => dihydrolipoyl-H (M00882)
  Lipoic acid biosynthesis, animals and bacteria, octanoyl-ACP => dihydrolipoyl-H => dihydrolipoyl-E2 (M00883)
